Lipid metabolism > glycerolipid biosynthesis > phosphatidylcholine > choline homeostasis > choline kinase
Triticum dicoccoides, MapMan bin assignment (PLAZA 5.0)

Identifier: 5.2.5.5.2
Parent bin: Lipid metabolism > glycerolipid biosynthesis > phosphatidylcholine > choline homeostasis

Genes assigned to this bin (6):
LOC119268606, TRIDC1AG052510, TRIDC1BG060060, TRIDC3AG014350, TRIDC3BG018850, TRIDC3BG041400
